# O-Antigen nucleotide sugar biosynthesis - Amygdalobacter indicium
KEGG pathway aim00541
Organism: Amygdalobacter indicium (Prokaryotes > Bacteria > Clostridia > Amygdalobacter)
Projected from a reference pathway through KEGG orthologs, so not all of it need apply to this organism.
Only part of this genome's gene assignments is listed here.
Class: Metabolism > Glycan biosynthesis and metabolism

## Reactions
  N-Acetylneuraminate => N-Acetyl-D-mannosamine. N-Acetylneuraminate <=> N-Acetyl-D-mannosamine + Pyruvate (R01811, EC 4.1.3.3). Catalysed by N-acetylneuraminate lyase: PYS61_04540.
  N-Acetyl-alpha-D-glucosamine 1-phosphate => UDP-N-acetyl-alpha-D-glucosamine. UTP + N-Acetyl-alpha-D-glucosamine 1-phosphate <=> Diphosphate + UDP-N-acetyl-alpha-D-glucosamine (R00416, EC 2.7.7.23). Catalysed by bifunctional UDP-N-acetylglucosamine pyrophosphorylase / glucosamine-1-phosphate N-acetyltransferase: PYS61_00250.
